Protein neddylation in Acanthaster planci

Class: Protein modification. Proteins placed by automatic annotation (unreviewed entries).

Other members. Genes: LOC110974227 (A0A8B7XML5), LOC110984746 (A0A8B7Z5J1)
